Protein modification > phosphorylation > CMGC protein kinase superfamily > CDK protein kinase families > protein kinase (CDKD/CDK7)
Lupinus albus, MapMan bin assignment (PLAZA 5.0)

Identifier: 18.4.3.1.4
Parent bin: Protein modification > phosphorylation > CMGC protein kinase superfamily > CDK protein kinase families

Genes assigned to this bin (3):
- Lalb_Chr14g0370801
- Lalb_Chr22g0353311
- Lalb_Chr24g0398001
